Organism: Solanum lycopersicum

Receptors in cell-cell communication lists:
1. LOC101251805: listed by PlantPhoneDB; from orthologs
2. SlMMP1: listed by PlantPhoneDB; from orthologs
3. SlMMP2: listed by PlantPhoneDB; from orthologs

Ligand: K4CVH0